Organism: Nakaseomyces glabratus CBS 138. Proteins placed by automatic annotation (unreviewed entries).

Sub-pathway: L-glutamate from L-proline
Step 2 of 2: L-glutamate gamma-semialdehyde dehydrogenase (EC 1.2.1.88). Genes: CAGL0D03982g (Q6FW05)
  L-glutamate 5-semialdehyde + NAD(+) + H2O = L-glutamate + NADH + 2 H(+) [RHEA:30235]

Pathway: L-proline degradation into L-glutamate (amino-acid degradation) in Nakaseomyces glabratus CBS 138.
